A KEGG organism pathway
Organism: Lineus longissimus (bootlace worm) (Eukaryotes > Animals > other Protostomes > Ribbon worms)
Genes are placed on KEGG's reference pathway by orthology. The organism may not use every step.

Reaction sequence 1 (genes listed for only part of it)
Step 1: 5-Phospho-alpha-D-ribose 1-diphosphate + L-Glutamine => 5-Phosphoribosylamine. 5-Phosphoribosylamine + Diphosphate + L-Glutamate <=> L-Glutamine + 5-Phospho-alpha-D-ribose 1-diphosphate + H2O (R01072, EC 2.4.2.14). Catalysed by amidophosphoribosyltransferase: 135493432.
Step 2: 5-Phosphoribosylamine => 5'-Phosphoribosylglycinamide. ATP + 5-Phosphoribosylamine + Glycine <=> ADP + Orthophosphate + 5'-Phosphoribosylglycinamide (R04144, EC 6.3.4.13). Catalysed by phosphoribosylamine--glycine ligase / phosphoribosylglycinamide formyltransferase / phosphoribosylformylglycinamidine cyclo-ligase: 135496722.
Step 3: 5'-Phosphoribosylglycinamide => 5'-Phosphoribosyl-N-formylglycinamide. 10-Formyltetrahydrofolate + 5'-Phosphoribosylglycinamide <=> Tetrahydrofolate + 5'-Phosphoribosyl-N-formylglycinamide (R04325, EC 2.1.2.2). Catalysed by phosphoribosylamine--glycine ligase / phosphoribosylglycinamide formyltransferase / phosphoribosylformylglycinamidine cyclo-ligase: 135496722.
Step 4: 5'-Phosphoribosyl-N-formylglycinamide => 2-(Formamido)-N1-(5'-phosphoribosyl)acetamidine. ATP + 5'-Phosphoribosyl-N-formylglycinamide + L-Glutamine + H2O <=> ADP + Orthophosphate + 2-(Formamido)-N1-(5'-phosphoribosyl)acetamidine + L-Glutamate (R04463, EC 6.3.5.3). Catalysed by phosphoribosylformylglycinamidine synthase: 135493773.
Step 5: 2-(Formamido)-N1-(5'-phosphoribosyl)acetamidine => Aminoimidazole ribotide. ATP + 2-(Formamido)-N1-(5'-phosphoribosyl)acetamidine <=> ADP + Orthophosphate + Aminoimidazole ribotide (R04208, EC 6.3.3.1). Catalysed by phosphoribosylamine--glycine ligase / phosphoribosylglycinamide formyltransferase / phosphoribosylformylglycinamidine cyclo-ligase: 135496722.
Step 6: Aminoimidazole ribotide => 5-Carboxyamino-1-(5-phospho-D-ribosyl)imidazole. Reaction R07404. No gene is listed for this step.
Step 7: 5-Carboxyamino-1-(5-phospho-D-ribosyl)imidazole <=> 1-(5-Phospho-D-ribosyl)-5-amino-4-imidazolecarboxylate. Reaction R07405. No gene is listed for this step.
  Alternative to steps 6-7: Aminoimidazole ribotide <=> 1-(5-Phospho-D-ribosyl)-5-amino-4-imidazolecarboxylate. 1-(5-Phospho-D-ribosyl)-5-amino-4-imidazolecarboxylate <=> Aminoimidazole ribotide + CO2 (R04209, EC 4.1.1.21). Catalysed by phosphoribosylaminoimidazole carboxylase / phosphoribosylaminoimidazole-succinocarboxamide synthase: 135494005.
Step 8: 1-(5-Phospho-D-ribosyl)-5-amino-4-imidazolecarboxylate <=> 1-(5'-Phosphoribosyl)-5-amino-4-(N-succinocarboxamide)-imidazole. ATP + 1-(5-Phospho-D-ribosyl)-5-amino-4-imidazolecarboxylate + L-Aspartate <=> ADP + Orthophosphate + 1-(5'-Phosphoribosyl)-5-amino-4-(N-succinocarboxamide)-imidazole (R04591, EC 6.3.2.6). Catalysed by phosphoribosylaminoimidazole carboxylase / phosphoribosylaminoimidazole-succinocarboxamide synthase: 135494005.
Step 9: 1-(5'-Phosphoribosyl)-5-amino-4-(N-succinocarboxamide)-imidazole <=> 1-(5'-Phosphoribosyl)-5-amino-4-imidazolecarboxamide. 1-(5'-Phosphoribosyl)-5-amino-4-(N-succinocarboxamide)-imidazole <=> Fumarate + 1-(5'-Phosphoribosyl)-5-amino-4-imidazolecarboxamide (R04559, EC 4.3.2.2). Catalysed by adenylosuccinate lyase: 135484324.
Step 10: 1-(5'-Phosphoribosyl)-5-amino-4-imidazolecarboxamide => 1-(5'-Phosphoribosyl)-5-formamido-4-imidazolecarboxamide. 10-Formyltetrahydrofolate + 1-(5'-Phosphoribosyl)-5-amino-4-imidazolecarboxamide <=> Tetrahydrofolate + 1-(5'-Phosphoribosyl)-5-formamido-4-imidazolecarboxamide (R04560, EC 2.1.2.3). Catalysed by phosphoribosylaminoimidazolecarboxamide formyltransferase / IMP cyclohydrolase: 135497828.
Step 11: 1-(5'-Phosphoribosyl)-5-formamido-4-imidazolecarboxamide <=> IMP. IMP + H2O <=> 1-(5'-Phosphoribosyl)-5-formamido-4-imidazolecarboxamide (R01127, EC 3.5.4.10). Catalysed by phosphoribosylaminoimidazolecarboxamide formyltransferase / IMP cyclohydrolase: 135497828.

Reaction sequence 2
Step 1: AMP => IMP. AMP + H2O <=> IMP + Ammonia (R00181, EC 3.5.4.6). Catalysed by AMP deaminase: 135502076.
Step 2: IMP => Inosine. IMP + H2O <=> Inosine + Orthophosphate (R01126, EC 3.1.3.5). Catalysed by 5'-nucleotidase: 135485414, 135489909, 135495331, 135503369; 5'-nucleotidase: 135489481.
Step 3: From the substrate of step 1: AMP => Adenosine. AMP + H2O <=> Adenosine + Orthophosphate (R00183, EC 3.1.3.5). Catalysed by 5'-nucleotidase: 135485414, 135489909, 135495331, 135503369; 5'-nucleotidase: 135489481.
Step 4: Adenosine => Inosine. Adenosine + H2O <=> Inosine + Ammonia (R01560, EC 3.5.4.4). Catalysed by adenosine deaminase: 135502981; adenosine deaminase CECR1: 135492069.
Step 5: Inosine <=> Hypoxanthine. Inosine + Orthophosphate <=> Hypoxanthine + alpha-D-Ribose 1-phosphate (R01863, EC 2.4.2.1). Catalysed by purine-nucleoside phosphorylase: 135496321.
Step 6: Hypoxanthine => Xanthine. Hypoxanthine + NAD+ + H2O <=> Xanthine + NADH + H+ (R01768, EC 1.17.1.4). Catalysed by xanthine dehydrogenase/oxidase: 135484564, 135484579, 135484615, 135485522, 135496689. Alternatively: Hypoxanthine + Oxygen + H2O <=> Xanthine + Hydrogen peroxide (R01769, EC 1.17.3.2). Catalysed by xanthine dehydrogenase/oxidase: 135484564, 135484579, 135484615, 135485522, 135496689.
Step 7: Xanthine => Urate. Xanthine + NAD+ + H2O <=> Urate + NADH + H+ (R02103, EC 1.17.1.4). Catalysed by xanthine dehydrogenase/oxidase: 135484564, 135484579, 135484615, 135485522, 135496689. Alternatively: Xanthine + H2O + Oxygen <=> Urate + Hydrogen peroxide (R02107, EC 1.17.3.2). Catalysed by xanthine dehydrogenase/oxidase: 135484564, 135484579, 135484615, 135485522, 135496689.

Reaction sequence 3
Step 1: IMP => N6-(1,2-Dicarboxyethyl)-AMP. GTP + IMP + L-Aspartate <=> GDP + Orthophosphate + N6-(1,2-Dicarboxyethyl)-AMP (R01135, EC 6.3.4.4). Catalysed by adenylosuccinate synthase: 135484078.
Step 2: N6-(1,2-Dicarboxyethyl)-AMP => AMP. N6-(1,2-Dicarboxyethyl)-AMP <=> Fumarate + AMP (R01083, EC 4.3.2.2). Catalysed by adenylosuccinate lyase: 135484324.
Step 3: AMP <=> ADP. ATP + AMP <=> 2 ADP (R00127, EC 2.7.4.3). Catalysed by adenylate kinase: 135484098, 135501202, 135502894; adenylate kinase: 135483933; adenylate/nucleoside-diphosphate kinase: 135487597. Alternatively: Nucleoside triphosphate + AMP <=> NDP + ADP (R00333, EC 2.7.4.10). Catalysed by nucleoside-triphosphate--adenylate kinase: 135486378.
Step 4: ADP <=> ATP. ATP + NDP <=> ADP + Nucleoside triphosphate (R00331, EC 2.7.4.6). Catalysed by nucleoside-diphosphate kinase: 135486690, 135493264, 135494158, 135494949; adenylate/nucleoside-diphosphate kinase: 135487597.

Reaction sequence 4
Step 1: IMP => Xanthosine 5'-phosphate. IMP + NAD+ + H2O <=> Xanthosine 5'-phosphate + NADH + H+ (R01130, EC 1.1.1.205). Catalysed by IMP dehydrogenase: 135490594.
Step 2: Xanthosine 5'-phosphate => GMP. ATP + Xanthosine 5'-phosphate + Ammonia <=> AMP + Diphosphate + GMP (R01230, EC 6.3.5.2). Catalysed by GMP synthase (glutamine-hydrolysing): 135497037. Alternatively: ATP + Xanthosine 5'-phosphate + L-Glutamine + H2O <=> AMP + Diphosphate + GMP + L-Glutamate (R01231, EC 6.3.5.2). Catalysed by GMP synthase (glutamine-hydrolysing): 135497037.
Step 3: GMP <=> GDP. ATP + GMP <=> ADP + GDP (R00332, EC 2.7.4.8). Catalysed by guanylate kinase: 135499292.
Step 4: GDP <=> GTP. ATP + GDP <=> ADP + GTP (R00330, EC 2.7.4.6). Catalysed by nucleoside-diphosphate kinase: 135486690, 135493264, 135494158, 135494949; adenylate/nucleoside-diphosphate kinase: 135487597.

Reaction sequence 5
Step 1: GMP => Guanosine. GMP + H2O <=> Guanosine + Orthophosphate (R01227, EC 3.1.3.5). Catalysed by 5'-nucleotidase: 135485414, 135489909, 135495331, 135503369; 5'-nucleotidase: 135489481.
Step 2: Guanosine <=> Guanine. Guanosine + Orthophosphate <=> Guanine + alpha-D-Ribose 1-phosphate (R02147, EC 2.4.2.1). Catalysed by purine-nucleoside phosphorylase: 135496321.
Step 3: Guanine => Xanthine. Guanine + H2O <=> Xanthine + Ammonia (R01676, EC 3.5.4.3). Catalysed by guanine deaminase: 135495524.
Step 4: Xanthine => Urate. Reaction R02103 (135484564, 135484579, 135484615, 135485522, 135496689), as in step 7 of reaction sequence 2. Alternatively: Reaction R02107 (135484564, 135484579, 135484615, 135485522, 135496689), as in step 7 of reaction sequence 2.

Reaction sequence 6
Step 1: ADP => dADP. dADP + Thioredoxin disulfide + H2O <=> Thioredoxin + ADP (R02017, EC 1.17.4.1). Catalysed by ribonucleoside-diphosphate reductase subunit M1: 135493271; ribonucleoside-diphosphate reductase subunit M2: 135486108, 135499774.
Step 2: dADP <=> dATP. ATP + dADP <=> ADP + dATP (R01137, EC 2.7.4.6). Catalysed by nucleoside-diphosphate kinase: 135486690, 135493264, 135494158, 135494949; adenylate/nucleoside-diphosphate kinase: 135487597.
Step 3: New starting compound: GDP => dGDP. dGDP + Thioredoxin disulfide + H2O <=> GDP + Thioredoxin (R02019, EC 1.17.4.1). Catalysed by ribonucleoside-diphosphate reductase subunit M1: 135493271; ribonucleoside-diphosphate reductase subunit M2: 135486108, 135499774.
Step 4: dGDP <=> dGTP. ATP + dGDP <=> ADP + dGTP (R01857, EC 2.7.4.6). Catalysed by nucleoside-diphosphate kinase: 135486690, 135493264, 135494158, 135494949; adenylate/nucleoside-diphosphate kinase: 135487597.
Step 5: New starting compound: CDP => dCDP. dCDP + Thioredoxin disulfide + H2O <=> Thioredoxin + CDP (R02024, EC 1.17.4.1). Catalysed by ribonucleoside-diphosphate reductase subunit M1: 135493271; ribonucleoside-diphosphate reductase subunit M2: 135486108, 135499774.
Step 6: dCDP => dCTP. ATP + dCDP <=> ADP + dCTP (R02326, EC 2.7.4.6). Catalysed by nucleoside-diphosphate kinase: 135486690, 135493264, 135494158, 135494949; adenylate/nucleoside-diphosphate kinase: 135487597.
Step 7: New starting compound: UDP => dUDP. dUDP + Thioredoxin disulfide + H2O <=> Thioredoxin + UDP (R02018, EC 1.17.4.1). Catalysed by ribonucleoside-diphosphate reductase subunit M1: 135493271; ribonucleoside-diphosphate reductase subunit M2: 135486108, 135499774.
Step 8: dUDP => dUTP. ATP + dUDP <=> ADP + dUTP (R02331, EC 2.7.4.6). Catalysed by nucleoside-diphosphate kinase: 135486690, 135493264, 135494158, 135494949; adenylate/nucleoside-diphosphate kinase: 135487597.

Further reactions
  Allantoate <=> Urea. Allantoate + H2O <=> (S)-Ureidoglycolate + Urea (R02422, EC 3.5.3.4). Catalysed by allantoicase: 135489250.
  D-Ribose 5-phosphate => 5-Phospho-alpha-D-ribose 1-diphosphate. ATP + D-Ribose 5-phosphate <=> AMP + 5-Phospho-alpha-D-ribose 1-diphosphate (R01049, EC 2.7.6.1). Catalysed by ribose-phosphate pyrophosphokinase: 135493182.
  1-(5'-Phosphoribosyl)-5-amino-4-imidazolecarboxamide <=> 5-Amino-4-imidazolecarboxyamide. 1-(5'-Phosphoribosyl)-5-amino-4-imidazolecarboxamide + Diphosphate <=> 5-Amino-4-imidazolecarboxyamide + 5-Phospho-alpha-D-ribose 1-diphosphate (R04378, EC 2.4.2.7). Catalysed by adenine phosphoribosyltransferase: 135496191.
  Hypoxanthine => IMP. IMP + Diphosphate <=> Hypoxanthine + 5-Phospho-alpha-D-ribose 1-diphosphate (R01132, EC 2.4.2.8). Catalysed by hypoxanthine phosphoribosyltransferase: 135500374.
  Adenine <=> Deoxyadenosine. Deoxyadenosine + Orthophosphate <=> Adenine + 2-Deoxy-D-ribose 1-phosphate (R02557, EC 2.4.2.1). Catalysed by purine-nucleoside phosphorylase: 135496321.
  dAMP <=> dADP. ATP + dAMP <=> ADP + dADP (R01547, EC 2.7.4.3). Catalysed by adenylate kinase: 135484098, 135501202, 135502894; adenylate kinase: 135483933; adenylate/nucleoside-diphosphate kinase: 135487597.
  dAMP <=> Deoxyadenosine. dAMP + H2O <=> Deoxyadenosine + Orthophosphate (R02088, EC 3.1.3.5, 3.1.3.89). Catalysed by 5'-nucleotidase: 135485414, 135489909, 135495331, 135503369; 5'-deoxynucleotidase: 135502997; 5'-nucleotidase: 135489481.
  Deoxyadenosine => Deoxyinosine. Deoxyadenosine + H2O <=> Deoxyinosine + Ammonia (R02556, EC 3.5.4.4). Catalysed by adenosine deaminase: 135502981; adenosine deaminase CECR1: 135492069.
  Deoxyinosine <=> Hypoxanthine. Deoxyinosine + Orthophosphate <=> Hypoxanthine + 2-Deoxy-D-ribose 1-phosphate (R02748, EC 2.4.2.1). Catalysed by purine-nucleoside phosphorylase: 135496321.
  Adenine => 8-Hydroxyadenine. Adenine + NAD+ + H2O <=> 8-Hydroxyadenine + NADH + H+ (R12987, EC 1.17.1.4). Catalysed by xanthine dehydrogenase/oxidase: 135484564, 135484579, 135484615, 135485522, 135496689.
  8-Hydroxyadenine => 2,8-Dihydroxyadenine. 8-Hydroxyadenine + NAD+ + H2O <=> 2,8-Dihydroxyadenine + NADH + H+ (R12988, EC 1.17.1.4). Catalysed by xanthine dehydrogenase/oxidase: 135484564, 135484579, 135484615, 135485522, 135496689.
  8-Hydroxyadenine => 2,8-Dihydroxyadenine. 8-Hydroxyadenine + H2O + Oxygen <=> 2,8-Dihydroxyadenine + Hydrogen peroxide (R12990, EC 1.17.3.2). Catalysed by xanthine dehydrogenase/oxidase: 135484564, 135484579, 135484615, 135485522, 135496689.
  Adenine => 8-Hydroxyadenine. Adenine + H2O + Oxygen <=> 8-Hydroxyadenine + Hydrogen peroxide (R12989, EC 1.17.3.2). Catalysed by xanthine dehydrogenase/oxidase: 135484564, 135484579, 135484615, 135485522, 135496689.
  AMP <=> Adenine. AMP + Diphosphate <=> Adenine + 5-Phospho-alpha-D-ribose 1-diphosphate (R00190, EC 2.4.2.7). Catalysed by adenine phosphoribosyltransferase: 135496191.
  Adenosine <=> AMP. ATP + Adenosine <=> ADP + AMP (R00185, EC 2.7.1.20). Catalysed by adenosine kinase: 135482609, 135498774.
  Adenosine <=> Adenine. Adenosine + Orthophosphate <=> Adenine + alpha-D-Ribose 1-phosphate (R01561, EC 2.4.2.1). Catalysed by purine-nucleoside phosphorylase: 135496321.
  Xanthine => Xanthosine 5'-phosphate. Xanthosine 5'-phosphate + Diphosphate <=> Xanthine + 5-Phospho-alpha-D-ribose 1-diphosphate (R02142, EC 2.4.2.8). Catalysed by hypoxanthine phosphoribosyltransferase: 135500374.
  Xanthosine 5'-phosphate => Xanthosine. Xanthosine 5'-phosphate + H2O <=> Xanthosine + Orthophosphate (R02719, EC 3.1.3.5). Catalysed by 5'-nucleotidase: 135485414, 135489909, 135495331, 135503369; 5'-nucleotidase: 135489481.
  Xanthosine <=> Xanthine. Xanthosine + Orthophosphate <=> Xanthine + alpha-D-Ribose 1-phosphate (R02297, EC 2.4.2.1). Catalysed by purine-nucleoside phosphorylase: 135496321.
  ADP => AMP. ADP + H2O <=> AMP + Orthophosphate (R00122, EC 3.6.1.5). Catalysed by apyrase: 135490044.
  P1,P4-Bis(5'-adenosyl)tetraphosphate => ATP. P1,P4-Bis(5'-adenosyl)tetraphosphate + H2O <=> ATP + AMP (R00184, EC 3.6.1.17). Catalysed by bis(5'-nucleosidyl)-tetraphosphatase: 135483964.
  ATP => ADP. ATP + H2O <=> ADP + Orthophosphate (R00086, EC 3.6.1.15, 3.6.1.5). Catalysed by apyrase: 135490044; nucleoside-triphosphatase: 135485429.
  ATP => AMP. ATP + H2O <=> AMP + Diphosphate (R00087, EC 3.6.1.9). Catalysed by ectonucleotide pyrophosphatase/phosphodiesterase family member 1/3: 135486551.
  ATP => 3',5'-Cyclic AMP. ATP <=> 3',5'-Cyclic AMP + Diphosphate (R00089, EC 4.6.1.1). Catalysed by adenylate cyclase 1: 135500106; adenylate cyclase 2: 135495416; adenylate cyclase 3: 135502700; adenylate cyclase 5: 135500393; adenylate cyclase 9: 135493181; adenylate cyclase 10: 135484632.
  3',5'-Cyclic AMP => AMP. 3',5'-Cyclic AMP + H2O <=> AMP (R00191, EC 3.1.4.17, 3.1.4.53). Catalysed by cAMP-specific phosphodiesterase 4: 135486151; dual 3',5'-cyclic-AMP and -GMP phosphodiesterase 11: 135490858, 135498222; calcium/calmodulin-dependent 3',5'-cyclic nucleotide phosphodiesterase: 135499874; cGMP-dependent 3',5'-cyclic phosphodiesterase: 135493975; high affinity cAMP-specific 3',5'-cyclic phosphodiesterase 7: 135485902; high affinity cAMP-specific and IBMX-insensitive 3',5'-cyclic phosphodiesterase 8: 135482455; cAMP and cAMP-inhibited cGMP 3',5'-cyclic phosphodiesterase 10: 135487292, 135488058; cGMP-inhibited 3',5'-cyclic phosphodiesterase A: 135487544.
  GMP => IMP. IMP + Ammonia + NADP+ <=> GMP + NADPH + H+ (R01134, EC 1.7.1.7). Catalysed by GMP reductase: 135495785.
  Guanine => GMP. GMP + Diphosphate <=> Guanine + 5-Phospho-alpha-D-ribose 1-diphosphate (R01229, EC 2.4.2.8). Catalysed by hypoxanthine phosphoribosyltransferase: 135500374.
  GDP => GMP. GDP + H2O <=> GMP + Orthophosphate (R00328, EC 3.6.1.5, 3.6.1.6). Catalysed by apyrase: 135490044; ectonucleoside triphosphate diphosphohydrolase 5/6: 135485602; soluble calcium-activated nucleotidase 1: 135492225; ectonucleoside triphosphate diphosphohydrolase 4: 135489889.
  dGTP => dGMP. dGTP + H2O <=> dGMP + Diphosphate (R01855, EC 3.6.1.-). Catalysed by XTP/dITP diphosphohydrolase: 135486125.
  dGMP <=> Deoxyguanosine. dGMP + H2O <=> Deoxyguanosine + Orthophosphate (R01968, EC 3.1.3.5, 3.1.3.89). Catalysed by 5'-nucleotidase: 135485414, 135489909, 135495331, 135503369; 5'-deoxynucleotidase: 135502997; 5'-nucleotidase: 135489481.
  dGMP <=> dGDP. ATP + dGMP <=> ADP + dGDP (R02090, EC 2.7.4.8). Catalysed by guanylate kinase: 135499292.
  N6-Succino-2-amino-2'-deoxyadenylate => dZMP. N6-Succino-2-amino-2'-deoxyadenylate <=> dZMP + Fumarate (R12851, EC 4.3.2.2). Catalysed by adenylosuccinate lyase: 135484324.
  dZMP => dZDP. dZMP + ATP <=> dZDP + ADP (R12852, EC 2.7.4.8). Catalysed by guanylate kinase: 135499292.
  dZDP => dZTP. dZDP + ATP <=> dZTP + ADP (R12853, EC 2.7.4.6). Catalysed by nucleoside-diphosphate kinase: 135486690, 135493264, 135494158, 135494949.
  Deoxyguanosine <=> Guanine. Deoxyguanosine + Orthophosphate <=> Guanine + 2-Deoxy-D-ribose 1-phosphate (R01969, EC 2.4.2.1). Catalysed by purine-nucleoside phosphorylase: 135496321.
  GTP => GDP. GTP + H2O <=> GDP + Orthophosphate (R00335, EC 3.6.1.5). Catalysed by apyrase: 135490044.
  GTP => GMP. GTP + H2O <=> GMP + Diphosphate (R00426, EC 3.6.1.9). Catalysed by ectonucleotide pyrophosphatase/phosphodiesterase family member 1/3: 135486551.
  Guanosine 3'-diphosphate 5'-triphosphate <=> Guanosine 3',5'-bis(diphosphate). Guanosine 3'-diphosphate 5'-triphosphate + H2O <=> Guanosine 3',5'-bis(diphosphate) + Orthophosphate (R03409, EC 3.6.1.11). Catalysed by exopolyphosphatase: 135499053.
  Guanosine 3',5'-bis(diphosphate) <=> GDP. Guanosine 3',5'-bis(diphosphate) + H2O <=> GDP + Diphosphate (R00336, EC 3.1.7.2). Catalysed by guanosine-3',5'-bis(diphosphate) 3'-pyrophosphohydrolase: 135498708.
  GTP => 3',5'-Cyclic GMP. GTP <=> 3',5'-Cyclic GMP + Diphosphate (R00434, EC 4.6.1.1, 4.6.1.2). Catalysed by guanylate cyclase, other: 135492262, 135492399, 135492723, 135492960; adenylate cyclase 1: 135500106; adenylate cyclase 2: 135495416; adenylate cyclase 3: 135502700; adenylate cyclase 5: 135500393; adenylate cyclase 9: 135493181; adenylate cyclase 10: 135484632; guanylate cyclase soluble subunit alpha: 135494104; guanylate cyclase soluble subunit beta: 135490885, 135491410, 135493325, 135493406, 135493483; guanylate cyclase 2F: 135494380, 135496259; atrial natriuretic peptide receptor 1: 135492162, 135494535, 135498977, 135501480; atrial natriuretic peptide receptor 2: 135487128, 135487770, 135501296.
  3',5'-Cyclic GMP => GMP. 3',5'-Cyclic GMP + H2O <=> GMP (R01234, EC 3.1.4.17, 3.1.4.35). Catalysed by dual 3',5'-cyclic-AMP and -GMP phosphodiesterase 11: 135490858, 135498222; calcium/calmodulin-dependent 3',5'-cyclic nucleotide phosphodiesterase: 135499874; retinal rod rhodopsin-sensitive cGMP 3',5'-cyclic phosphodiesterase subunit delta: 135496454; high affinity cGMP-specific 3',5'-cyclic phosphodiesterase 9: 135496744, 135502343; cGMP-specific 3',5'-cyclic phosphodiesterase, invertebrate: 135489593; cGMP-dependent 3',5'-cyclic phosphodiesterase: 135493975; cAMP and cAMP-inhibited cGMP 3',5'-cyclic phosphodiesterase 10: 135487292, 135488058; cGMP-inhibited 3',5'-cyclic phosphodiesterase A: 135487544.
  GTP => P1,P4-Bis(5'-guanosyl) tetraphosphate. P1,P4-Bis(5'-guanosyl) tetraphosphate + H2O <=> GTP + GMP (R01232, EC 3.6.1.17). Catalysed by bis(5'-nucleosidyl)-tetraphosphatase: 135483964.
  ITP => IDP. ITP + H2O <=> IDP + Orthophosphate (R00719, EC 3.6.1.5). Catalysed by apyrase: 135490044.
  IDP <=> ITP. ATP + IDP <=> ADP + ITP (R00722, EC 2.7.4.6). Catalysed by nucleoside-diphosphate kinase: 135486690, 135493264, 135494158, 135494949; adenylate/nucleoside-diphosphate kinase: 135487597.
  ITP => IMP. ITP + H2O <=> IMP + Diphosphate (R00720, EC 3.6.1.66). Catalysed by XTP/dITP diphosphohydrolase: 135486125.
  IDP => IMP. IDP + H2O <=> IMP + Orthophosphate (R00961, EC 3.6.1.5, 3.6.1.6, 3.6.1.64). Catalysed by apyrase: 135490044; ectonucleoside triphosphate diphosphohydrolase 5/6: 135485602; soluble calcium-activated nucleotidase 1: 135492225; ectonucleoside triphosphate diphosphohydrolase 4: 135489889; U8 snoRNA-decapping enzyme: 135491562.
  ADP-ribose => D-Ribose 5-phosphate. ADP-ribose + H2O <=> AMP + D-Ribose 5-phosphate (R01054, EC 3.6.1.13). Catalysed by ADP-ribose diphosphatase / 8-oxo-dGDP phosphatase / ADP-D-ribose pyrophosphorylase: 135491468; ADP-ribose diphosphatase: 135483364.
  alpha-D-Ribose 1-phosphate <=> D-Ribose 5-phosphate (R01057, EC 5.4.2.2, 5.4.2.7). Catalysed by phosphoglucomutase: 135486112; phosphoglucomutase / phosphopentomutase: 135493257.
  P1,P4-Bis(5'-xanthosyl) tetraphosphate => XTP. P1,P4-Bis(5'-xanthosyl) tetraphosphate + H2O <=> XTP + Xanthosine 5'-phosphate (R02805, EC 3.6.1.17). Catalysed by bis(5'-nucleosidyl)-tetraphosphatase: 135483964.
  XTP => Xanthosine 5'-phosphate. XTP + H2O <=> Xanthosine 5'-phosphate + Diphosphate (R02720, EC 3.6.1.66). Catalysed by XTP/dITP diphosphohydrolase: 135486125.
  dIDP <=> dITP. ATP + dIDP <=> ADP + dITP (R03530, EC 2.7.4.6). Catalysed by nucleoside-diphosphate kinase: 135486690, 135493264, 135494158, 135494949; adenylate/nucleoside-diphosphate kinase: 135487597.
  dITP => 2'-Deoxyinosine 5'-phosphate. dITP + H2O <=> 2'-Deoxyinosine 5'-phosphate + Diphosphate (R03531, EC 3.6.1.66). Catalysed by XTP/dITP diphosphohydrolase: 135486125.
  dIDP => 2'-Deoxyinosine 5'-phosphate. dIDP + H2O <=> 2'-Deoxyinosine 5'-phosphate + Orthophosphate (R10235, EC 3.6.1.64). Catalysed by U8 snoRNA-decapping enzyme: 135491562.
  Sulfate => Adenylyl sulfate. ATP + Sulfate <=> Diphosphate + Adenylyl sulfate (R00529, EC 2.7.7.4). Catalysed by 3'-phosphoadenosine 5'-phosphosulfate synthase: 135496369.
  Adenylyl sulfate => 3'-Phosphoadenylyl sulfate. ATP + Adenylyl sulfate <=> ADP + 3'-Phosphoadenylyl sulfate (R00509, EC 2.7.1.25). Catalysed by 3'-phosphoadenosine 5'-phosphosulfate synthase: 135496369.

Name of this pathway: Purine metabolism - Lineus longissimus (bootlace worm)
KEGG pathway llon00230
Class: Metabolism > Nucleotide metabolism

Modules complete in this genome
  De novo purine biosynthesis, PRPP + glutamine => IMP (M00048)
  Adenine ribonucleotide biosynthesis, IMP => ADP,ATP (M00049)
  Guanine ribonucleotide biosynthesis, IMP => GDP,GTP (M00050)
  Deoxyribonucleotide biosynthesis, ADP/GDP/CDP/UDP => dATP/dGTP/dCTP/dUTP (M00053)
  PRPP biosynthesis, ribose-5P => PRPP (M00005)
  Guanine ribonucleotide degradation, GMP => Urate (M00959)
  Adenine ribonucleotide degradation, AMP => Urate (M00958)
